# Starch and sucrose metabolism - Lysobacter auxotrophicus
KEGG pathway laux00500
Organism: Lysobacter auxotrophicus (Prokaryotes > Bacteria > other Gammaproteobacteria > Lysobacter)
Projected from a reference pathway through KEGG orthologs, so not all of it need apply to this organism.
Class: Metabolism > Carbohydrate metabolism

Trehalose biosynthesis, D-glucose-1P => trehalose (module M00565, partly present):
1) D-Glucose 1-phosphate => ADP-glucose. Reaction R00948. No gene is listed for this step.
2) ADP-glucose => Amylose. ADP-glucose + Amylose <=> ADP + Amylose (R02421, EC 2.4.1.21). Catalysed by starch synthase: glgA (LA521A_17340).
3) Amylose <=> Starch (R02110, EC 2.4.1.18). Catalysed by 1,4-alpha-glucan branching enzyme: glgB (LA521A_17330).
4) Starch => Maltodextrin. Starch + n H2O <=> (n+1) Maltodextrin (R11261, EC 3.2.1.68). Catalysed by isoamylase: glgX (LA521A_17280).
5) Maltodextrin <=> 1-alpha-D-[(1->4)-alpha-D-Glucosyl](n-1)-alpha-D-glucopyranoside (R01824, EC 5.4.99.15). Catalysed by (1->4)-alpha-D-glucan 1-alpha-D-glucosylmutase: treY (LA521A_17300).
6) 1-alpha-D-[(1->4)-alpha-D-Glucosyl](n-1)-alpha-D-glucopyranoside => alpha,alpha-Trehalose. 1-alpha-D-[(1->4)-alpha-D-Glucosyl](n-1)-alpha-D-glucopyranoside + H2O <=> alpha,alpha-Trehalose + Maltodextrin (R11256, EC 3.2.1.141). Catalysed by maltooligosyltrehalose trehalohydrolase: treZ (LA521A_17320).

Further reactions:
* D-Glucose 1-phosphate => UDP-glucose. UTP + D-Glucose 1-phosphate <=> Diphosphate + UDP-glucose (R00289, EC 2.7.7.9). Catalysed by UTP--glucose-1-phosphate uridylyltransferase: galU (LA521A_15570).
* Starch => D-Glucose 1-phosphate. Starch + Orthophosphate <=> Amylose + D-Glucose 1-phosphate (R02111, EC 2.4.1.1). Catalysed by 4-alpha-glucanotransferase: malQ (LA521A_17310).
* D-Glucose 1-phosphate <=> D-Glucose 6-phosphate (R08639, EC 5.4.2.2). Catalysed by phosphomannomutase / phosphoglucomutase: LA521A_35840.
* D-Glucose 1-phosphate => CDP-glucose. CTP + D-Glucose 1-phosphate <=> Diphosphate + CDP-glucose (R00956, EC 2.7.7.33). Catalysed by glucose-1-phosphate cytidylyltransferase: rfbF (LA521A_26850).
* D-Glucose => D-Glucose 6-phosphate. ATP + D-Glucose <=> ADP + D-Glucose 6-phosphate (R00299, EC 2.7.1.2). Catalysed by glucokinase: LA521A_02050, glk (LA521A_14550), LA521A_31470.
* alpha,alpha-Trehalose => D-Glucose. alpha,alpha-Trehalose + H2O <=> 2 D-Glucose (R00010, EC 3.2.1.28). Catalysed by alpha,alpha-trehalase: treA (LA521A_04710).
* D-Glucose 6-phosphate <=> D-Fructose 6-phosphate (R00771, EC 5.3.1.9). Catalysed by glucose-6-phosphate isomerase: pgi (LA521A_13080).
* UDP-glucose + D-Glucose 6-phosphate => alpha,alpha'-Trehalose 6-phosphate. UDP-glucose + alpha-D-Glucose 6-phosphate <=> UDP + alpha,alpha'-Trehalose 6-phosphate (R02737, EC 2.4.1.15). Catalysed by trehalose 6-phosphate synthase: otsA (LA521A_07750).
* alpha,alpha'-Trehalose 6-phosphate => alpha,alpha-Trehalose. alpha,alpha'-Trehalose 6-phosphate + H2O <=> alpha,alpha-Trehalose + Orthophosphate (R02778, EC 3.1.3.12). Catalysed by trehalose 6-phosphate phosphatase: otsB (LA521A_07770).
* Cellobiose => D-Glucose. Cellobiose + H2O <=> 2 D-Glucose (R00306, EC 3.2.1.21). Catalysed by beta-glucosidase: LA521A_05260, LA521A_30210, LA521A_36540.
* Cellodextrin => Cellobiose + D-Glucose. Cellodextrin + (n-2) H2O <=> (n-2) D-Glucose + Cellobiose (R02887, EC 3.2.1.21). Catalysed by beta-glucosidase: LA521A_05260, LA521A_30210, LA521A_36540.
* Maltose => D-Glucose. Maltose + H2O <=> 2 D-Glucose (R00028, EC 3.2.1.20). Catalysed by alpha-glucosidase: LA521A_11490, LA521A_35160.
* Maltose => D-Glucose + Amylose. Amylose + n D-Glucose <=> n Maltose (R05196, EC 2.4.1.25). Catalysed by 4-alpha-glucanotransferase: malQ.
* Sucrose => D-Glucose + D-Fructose. Sucrose + H2O <=> D-Fructose + D-Glucose (R00801, EC 3.2.1.20). Catalysed by alpha-glucosidase: LA521A_11490, LA521A_35160.
* D-Fructose => D-Fructose 6-phosphate. ATP + D-Fructose <=> ADP + D-Fructose 6-phosphate (R00760, EC 2.7.1.4). Catalysed by fructokinase: LA521A_03620.
* beta-D-Glucoside => D-Glucose. beta-D-Glucoside + H2O <=> D-Glucose + ROH (R03527, EC 3.2.1.21). Catalysed by beta-glucosidase: LA521A_05260, LA521A_30210, LA521A_36540.
